Phytohormone action > abscisic acid > perception and signalling > receptor activities > cytoplasm-localized receptor complex > receptor component PYL/RCAR
Oropetium thomaeum, MapMan bin assignment (PLAZA 5.0)

Identifier: 11.1.2.1.1.1
Parent bin: Phytohormone action > abscisic acid > perception and signalling > receptor activities > cytoplasm-localized receptor complex

Genes assigned to this bin (7):
Ot_Chr5_g03234, Ot_Chr1_g18950, Ot_Chr5_g03305, Ot_Chr2_gn33460, Ot_Chr1_g19062, Ot_Chr3_g18754, Ot_Chr4_g01040
